RNA biosynthesis > transcriptional regulation > transcriptional repression > PPD-KIX repressor complex
Malus domestica, MapMan bin assignment (PLAZA 5.0)

Identifier: 15.5.51.7
Parent bin: RNA biosynthesis > transcriptional regulation > transcriptional repression
Child terms with annotated genes: RNA biosynthesis > transcriptional regulation > transcriptional repression > PPD-KIX repressor complex > component PEAPOD (2); RNA biosynthesis > transcriptional regulation > transcriptional repression > PPD-KIX repressor complex > component KIX (3)

RNA biosynthesis > transcriptional regulation > transcriptional repression > PPD-KIX repressor complex > component PEAPOD (2):
- MD13G1199500
- MD16G1199200

RNA biosynthesis > transcriptional regulation > transcriptional repression > PPD-KIX repressor complex > component KIX (3):
- MD00G1144400
- MD02G1028200
- MD15G1169900
